Iron-sulfur cluster biosynthesis in [Pantoea] beijingensis

Class: Cofactor biosynthesis. Proteins placed by automatic annotation (unreviewed entries).

Member: cysteine desulfurase (EC 2.8.1.7). Genes: iscS (ED28_05390, A0A443IFZ1)
  (sulfur carrier)-H + L-cysteine = (sulfur carrier)-SH + L-alanine [RHEA:43892]
Other members. Genes: sufE (ED28_00615, A0A443IHM0)
